Cell cycle organisation > mitosis and meiosis > meiotic recombination > meiotic crossover > class II interference-insensitive crossover pathway > MUS81-independent pathway
Lupinus albus, MapMan bin assignment (PLAZA 5.0)

Identifier: 13.3.5.5.2.2
Parent bin: Cell cycle organisation > mitosis and meiosis > meiotic recombination > meiotic crossover > class II interference-insensitive crossover pathway
Child terms with annotated genes: Cell cycle organisation > mitosis and meiosis > meiotic recombination > meiotic crossover > class II interference-insensitive crossover pathway > MUS81-independent pathway > endonuclease (FAN1) (1); Cell cycle organisation > mitosis and meiosis > meiotic recombination > meiotic crossover > class II interference-insensitive crossover pathway > MUS81-independent pathway > crosslink repair helicase (HRQ1) (1)

Cell cycle organisation > mitosis and meiosis > meiotic recombination > meiotic crossover > class II interference-insensitive crossover pathway > MUS81-independent pathway > endonuclease (FAN1) (1):
Lalb_Chr10g0092061

Cell cycle organisation > mitosis and meiosis > meiotic recombination > meiotic crossover > class II interference-insensitive crossover pathway > MUS81-independent pathway > crosslink repair helicase (HRQ1) (1):
Lalb_Chr11g0071861
